Organism: Candidatus Hodgkinia cicadicola MAGCAS, genome GCA_002762255.1 (Alphaproteobacteria); 16 of 21 orthologous groups of one pathway present.

- RpsA, Ribosomal protein S1 (COG0539): MAGCAS_171 (PIM94971.1, 427 aa)
- RpsB, Ribosomal protein S2 (COG0052): MAGCAS_31 (PIM95143.1, 357 aa)
- RpsC, Ribosomal protein S3 (COG0092): MAGCAS_185 (PIM94959.1, 174 aa)
- RpsD, Ribosomal protein S4 or related protein (COG0522): MAGCAS_195 (PIM94945.1, 156 aa)
- RpsE, Ribosomal protein S5 (COG0098): MAGCAS_240 (PIM94872.1, 189 aa)
- RpsG, Ribosomal protein S7 (COG0049): MAGCAS_208 (PIM94916.1, 140 aa)
- RpsH, Ribosomal protein S8 (COG0096): MAGCAS_243 (PIM94875.1, 127 aa)
- RpsI, Ribosomal protein S9 (COG0103): MAGCAS_19 (PIM95150.1, 135 aa), MAGCAS_53 (PIM95141.1, 135 aa)
- RpsJ, Ribosomal protein S10 (COG0051): MAGCAS_260 (PIM94856.1, 114 aa)
- RpsK, Ribosomal protein S11 (COG0100): MAGCAS_238 (PIM94870.1, 118 aa)
- RpsL, Ribosomal protein S12 (COG0048): MAGCAS_142 (PIM95011.1, 143 aa), MAGCAS_188 (PIM94950.1, 163 aa), MAGCAS_198 (PIM94939.1, 129 aa)
- RpsM, Ribosomal protein S13 (COG0099): MAGCAS_239 (PIM94871.1, 114 aa)
- RpsN, Ribosomal protein S14 (COG0199): MAGCAS_244 (PIM94876.1, 101 aa)
- RpsQ, Ribosomal protein S17 (COG0186): MAGCAS_57 (PIM95119.1, 74 aa), MAGCAS_75 (PIM95103.1, 59 aa)
- RpsR, Ribosomal protein S18 (COG0238): MAGCAS_201 (PIM94921.1, 150 aa)
- RpsS, Ribosomal protein S19 (COG0185): MAGCAS_206 (PIM94917.1, 79 aa), MAGCAS_76 (PIM95104.1, 79 aa)
Not found in this genome: RpsF (COG0360), RpsO (COG0184), RpsP (COG0228), RpsT (COG0268), RpsU (COG0828)

Pathway or system: Ribosome 30S subunit.
